Organism: Spirodela polyrhiza
Source: MapMan bin assignment (PLAZA 5.0)

Genes assigned to this bin (1):
- Spipo4G0047900

MapMan bin: Lipid metabolism > fatty acid biosynthesis > plastidial fatty acid synthase (ptFAS) system > elongation of exogenous fatty acid chains > medium-chain acyl-ACP synthetase
Identifier: 5.1.4.6.1
Parent bin: Lipid metabolism > fatty acid biosynthesis > plastidial fatty acid synthase (ptFAS) system > elongation of exogenous fatty acid chains
